EMBL GEMs Lishizhenia tianjinensis CGMCC 1 7005: Histidine metabolism
Organism: Lishizhenia tianjinensis CGMCC 1 7005
5 reactions and 5 genes.
The model file names no subsystems; reactions are grouped by the subsystem or pathway that their identifiers have in BiGG, VMH, KEGG or MetaCyc, so a group may be only a fragment of its pathway.

1. Histidase r (HISDr), EC 4.3.1.3
   L-Histidine → Ammonium + Urocanate  (cytosol)
   Genes: WP_090249356.1

2. Urocanase (URCN), EC 4.2.1.49
   H2O + Urocanate → 4-Imidazolone-5-propanoate  (cytosol)
   Genes: WP_090253040.1

3. Imidazolonepropionase (IZPN), EC 3.5.2.7
   H2O + 4-Imidazolone-5-propanoate → H+ + N-Formimidoyl-L-glutamate  (cytosol)
   Genes: WP_090250648.1

4. Formimidoylglutamase (FGLU), EC 3.5.3.8
   H+ + H2O + N-Formimidoyl-L-glutamate → L-Glutamate + Formamide  (cytosol)
   Genes: WP_090253401.1

5. Phosphoribosylpyrophosphate synthetase (PRPPS), EC 2.7.6.1
   ATP + Alpha-D-Ribose 5-phosphate ⇌ AMP + H+ + 5-Phospho-alpha-D-ribose 1-diphosphate  (cytosol)
   Genes: WP_090248232.1

Genes: WP_090253401.1, WP_090249356.1, WP_090250648.1, WP_090248232.1, WP_090253040.1